Benzoate degradation - Erythrobacter sp. THAF29
KEGG pathway erf00362
Organism: Erythrobacter sp. THAF29 (Prokaryotes > Bacteria > Alphaproteobacteria > Erythrobacter)
The steps and any description are KEGG's general ones. This genome's genes are matched to them by orthology.
Class: Metabolism > Xenobiotics biodegradation and metabolism

Reactions:
* Cyclohexane-1-carboxylate => trans-4-Hydroxycyclohexanecarboxylate. Cyclohexane-1-carboxylate + 2 Reduced ferredoxin + Oxygen + 2 H+ <=> trans-4-Hydroxycyclohexanecarboxylate + 2 Oxidized ferredoxin + H2O (R13327, EC 1.14.15.40). Catalysed by 3-phenylpropionate/trans-cinnamate dioxygenase ferredoxin reductase component: fdr (FIU90_02990); ferredoxin, 2Fe-2S: camB (FIU90_05840).
* 2-Hydroxy-2,4-pentadienoate => 4-Hydroxy-2-oxopentanoate. 2-Hydroxy-2,4-pentadienoate + H2O <=> 4-Hydroxy-2-oxopentanoate (R02601, EC 4.2.1.80). Catalysed by 2-keto-4-pentenoate hydratase: FIU90_13145.
* 3-Oxoadipyl-CoA => Succinyl-CoA + Acetyl-CoA. Succinyl-CoA + Acetyl-CoA <=> CoA + 3-Oxoadipyl-CoA (R00829, EC 2.3.1.16). Catalysed by acetyl-CoA acyltransferase: fadA1 (FIU90_03240), fadA3 (FIU90_05600).
* Pimeloyl-CoA => 6-Carboxyhex-2-enoyl-CoA. Pimeloyl-CoA + NAD+ <=> 6-Carboxyhex-2-enoyl-CoA + NADH + H+ (R05311, EC 1.3.1.62). Catalysed by pimeloyl-CoA dehydrogenase large subunit: mmgC4 (FIU90_05145); pimeloyl-CoA dehydrogenase small subunit: acdA4 (FIU90_05150).
* 3-Oxopimeloyl-CoA => Glutaryl-CoA. 3-Oxopimeloyl-CoA + CoA <=> Glutaryl-CoA + Acetyl-CoA (R05586, EC 2.3.1.16). Catalysed by acetyl-CoA acyltransferase: fadA1, fadA3.
* Glutaryl-CoA => Crotonoyl-CoA. Glutaryl-CoA + Electron-transferring flavoprotein <=> Crotonoyl-CoA + Reduced electron-transferring flavoprotein + CO2 (R02488, EC 1.3.8.6). Catalysed by glutaryl-CoA dehydrogenase: acdA5 (FIU90_13025).
* Crotonoyl-CoA => (S)-3-Hydroxybutanoyl-CoA. (S)-3-Hydroxybutanoyl-CoA <=> Crotonoyl-CoA + H2O (R03026, EC 4.2.1.17). Catalysed by enoyl-CoA hydratase: echA6 (FIU90_14910).
* (S)-3-Hydroxybutanoyl-CoA => Acetoacetyl-CoA. (S)-3-Hydroxybutanoyl-CoA + NADP+ <=> Acetoacetyl-CoA + NADPH + H+ (R01976, EC 1.1.1.157). Catalysed by 3-hydroxybutyryl-CoA dehydrogenase: mmgB (FIU90_01025).
* Acetoacetyl-CoA => Acetyl-CoA. 2 Acetyl-CoA <=> CoA + Acetoacetyl-CoA (R00238, EC 2.3.1.16, 2.3.1.9). Catalysed by acetyl-CoA C-acetyltransferase: fadA1, fadA3, FIU90_03315, fadA2 (FIU90_04500), FIU90_04505, thlA (FIU90_10695).
